Pathway: Taurine and hypotaurine metabolism - Aquimarina rhodophyticola
KEGG pathway arho00430
Organism: Aquimarina rhodophyticola (Prokaryotes > Bacteria > Bacteroidota > Aquimarina)
Derived from the reference map by orthology, which does not show that the pathway is active here.
Only part of this genome's gene assignments is listed here.
Class: Metabolism > Metabolism of other amino acids

## Reactions
  Acetyl-CoA <=> Acetyl phosphate. Acetyl-CoA + Orthophosphate <=> CoA + Acetyl phosphate (R00230, EC 2.3.1.8). Catalysed by phosphate acetyltransferase: pta (ACE939_07480).
  Taurine => 5-L-Glutamyl-taurine. (5-L-Glutamyl)-peptide + Taurine <=> Peptide + 5-L-Glutamyl-taurine (R01687, EC 2.3.2.2). Catalysed by gamma-glutamyltranspeptidase / glutathione hydrolase: ggt (ACE939_08065).

## Modules complete in this genome
  Phosphate acetyltransferase-acetate kinase pathway, acetyl-CoA => acetate (M00579)
